Methane metabolism in Rubneribacter badeniensis
Subsystem of 2070688.3 (emmamglass/ProbioticsAndWomensHealth), a genome-scale metabolic model of Rubneribacter badeniensis. It holds 8 reactions and 15 genes.
The model file names no subsystems; reactions are grouped by the subsystem or pathway that their identifiers have in BiGG, VMH, KEGG or MetaCyc, so a group may be only a fragment of its pathway.
Identifiers like dax:FDQ92_14530 are KEGG genes, often of other species, which seem to stand in for this genome's matching genes.

1. Formate dehydrogenase (NADP+), EC 1.17.1.10, 1.2.1.43
   Formate + NADP -> NADPH + CO2  (cytosol)
   Genes: dax:FDQ92_14530 or dal:Dalk_0215 or dai:Desaci_0777 or dol:Dole_2825

2. 5,10-methylenetetrahydromethanopterin:glycine hydroxymethyltransferase, EC 2.1.2.-, 2.1.2.1
   H4MPT + L-Serine <-> 5,10-Methylenetetrahydromethanopterin + H2O + Glycine  (cytosol)
   Genes: eyy:EGYY_21080

3. carbon-monoxide,water:ferredoxin oxidoreductase, EC 1.2.7.4
   CO2 + 3 H+ + Reducedferredoxin <-> CO + H2O + Oxidizedferredoxin  (cytosol)
   Genes: mmx:MmarC6_1172 or dgg:DGI_2741 or cmiu:B1H56_02030 or mmz:MmarC7_0746

4. Fructose-Bisphosphate Aldolase, Putative, EC 4.1.2.13
   Glycerone-phosphate + Glyceraldehyde3-phosphate <-> D-fructose-1,6-bisphosphate  (cytosol)
   Genes: eyy:EGYY_28100 or eyy:EGYY_11660

5. Fructose-1,6-Bisphosphatase, Putative / D-Fructose-1,6-Bisphosphate 1-Phosphohydrolase, Putative / Fbpase, Putative, EC 3.1.3.11
   H2O + D-fructose-1,6-bisphosphate <-> Phosphate + D-fructose-6-phosphate  (cytosol)
   Genes: eyy:EGYY_16190

6. Phosphofructokinase, EC 2.7.1.11
   ATP + D-fructose-6-phosphate <-> ADP + H+ + D-fructose-1,6-bisphosphate  (cytosol)
   Genes: ele:Elen_2735

7. (2S)-Lactyl-2-Diphospho-5'-Guanosine:7,8-Didemethyl-8-Hydroxy-5-Deazariboflavin Lactylphosphotransferase, EC 2.7.8.28
   7,8-didemethyl-8-hydroxy-5-deazariboflavin + lactyl-(2)-diphospho-(5')-guanosine -> 10-[(2S,3S,4R)-5-{[(1S)-1-carboxylatoethyl phosphonato]oxy}-2,3,4-trihydroxypentyl]-8-hydroxy- 2,4-dioxo-2H,3H,4H,10H-pyrimido[4,5-b]quinolin-3-ide + H+ + GMP  (cytosol)
   Genes: oek:FFI11_000580

8. Hydrogen:Coenzyme F420 Oxidoreductase, EC 1.12.98.1
   Coenzyme F420 + H+ + H2 <-> Reduced coenzyme F420  (cytosol)
   Genes: dpr:Despr_1739